Pathway: Biotin metabolism - Salinirubellus salinus
KEGG pathway ssai00780
Organism: Salinirubellus salinus (Prokaryotes > Archaea > Methanobacteriota > Salinirubellus)
The steps and any description are KEGG's general ones. This genome's genes are matched to them by orthology.
Class: Metabolism > Metabolism of cofactors and vitamins

Reactions:
- 3-Ketoglutaryl-[acp] methyl ester => 3-Hydroxyglutaryl-[acp] methyl ester. 3-Ketoglutaryl-[acp] methyl ester + NADPH + H+ <=> 3-Hydroxyglutaryl-[acp] methyl ester + NADP+ (R10116, EC 1.1.1.100). Catalysed by 3-oxoacyl-[acyl-carrier protein] reductase: N0B31_05280, N0B31_06735, N0B31_10650, fabG (N0B31_14770), fabG (N0B31_17030).
- 3-Ketopimeloyl-[acp] methyl ester => 3-Hydroxypimeloyl-[acp] methyl ester. 3-Ketopimeloyl-[acp] methyl ester + NADPH + H+ <=> 3-Hydroxypimeloyl-[acp] methyl ester + NADP+ (R10120, EC 1.1.1.100). Catalysed by 3-oxoacyl-[acyl-carrier protein] reductase: N0B31_05280, N0B31_06735, N0B31_10650, fabG.
- Biotin => Biotinyl-5'-AMP. ATP + Biotin <=> Diphosphate + Biotinyl-5'-AMP (R01074, EC 6.3.4.15). Catalysed by BirA family transcriptional regulator, biotin operon repressor / biotin---[acetyl-CoA-carboxylase] ligase: N0B31_08195.
- Biotinyl-5'-AMP => Holo-[carboxylase]. Biotinyl-5'-AMP + Apo-[carboxylase] <=> AMP + Holo-[carboxylase] (R05145, EC 6.3.4.15). Catalysed by BirA family transcriptional regulator, biotin operon repressor / biotin---[acetyl-CoA-carboxylase] ligase: N0B31_08195.
